A KEGG organism pathway
Organism: Chitinibacter bivalviorum (Prokaryotes > Bacteria > Betaproteobacteria > Chitinibacter)
Derived from the reference map by orthology, which does not show that the pathway is active here.

## Reactions
D-Glucose 1-phosphate => dTDP-glucose. dTTP + D-Glucose 1-phosphate <=> Diphosphate + dTDP-glucose (R02328, EC 2.7.7.24). Catalysed by glucose-1-phosphate thymidylyltransferase: rfbA (HQ393_08070).
dTDP-glucose => dTDP-4-oxo-6-deoxy-D-glucose. dTDP-glucose <=> dTDP-4-oxo-6-deoxy-D-glucose + H2O (R06513, EC 4.2.1.46). Catalysed by dTDP-glucose 4,6-dehydratase: rfbB (HQ393_01385), rfbB (HQ393_08080).

## Compounds on the reference map, across all species
D-Glucose 1-phosphate; dTDP-glucose; dTDP-4-amino-4,6-dideoxy-D-glucose; Acarbose; dTDP-4-oxo-6-deoxy-D-glucose; Validamycin A; 2-epi-5-epi-Valiolone; 2-epi-5-epi-Valiolone 7-phosphate; 5-epi-Valiolone 7-phosphate; 5-epi-Valiolone; 2-Keto-5-epi-valiolone; Valienone; Valienone 7-phosphate; Salbostatin; Cetoniacytone A; Validoxylamine A; alpha-D-Sedoheptulopyranose 7-phosphate; Acarbose 7IV-phosphate; 5-epi-Valiolol 7-phosphate; 1-epi-Valienol 7-phosphate; 1,7-Diphospho-1-epi-valienol; NDP-1-epi-valienol 7-phosphate; dTDP-acarviose-7-phosphate; 1-epi-Valienol 1-phosphate; NDP-1-epi-valienol; Salbostatin 6'-phosphate; Validamine 7-phosphate; Validone 7-phosphate; Validoxylamine A 7'-phosphate; 2-Amino-5-epi-valiolone; 2-Aminovalienone; Cetoniacytone B; Validamycin B; Valienol 1-phosphate; GDP-valienol; Valienol 7-phosphate

The pathway described above: Acarbose and validamycin biosynthesis - Chitinibacter bivalviorum
KEGG pathway chiz00525
Class: Metabolism > Biosynthesis of other secondary metabolites

## Related pathways
Pentose phosphate pathway; Amino sugar and nucleotide sugar metabolism
